# Cell wall organisation > pectin > modification and degradation > pectate lyase

Organism: Brassica oleracea
Source: MapMan bin assignment (PLAZA 5.0)

Genes assigned to this bin (46):
BolC7t41809H, BolC8t52129H, BolC2t08475H, BolC2t07691H, BolC2t11478H, BolC5t29069H, BolC8t50621H, BolC8t46946H, BolC9t53428H, BolC4t25800H, BolC3t12750H, BolC2t06682H, BolC8t52739H, BolC8t48587H, BolC1t05947H, BolC2t11758H, BolC6t39202H, BolC8t47625H, BolC5t34685H, BolC9t59045H, BolC5t29975H, BolC7t43843H, BolC1t01575H, BolC9t53835H, BolC3t13290H,
BolC6t37287H, BolC6t38934H, BolC4t25836H, BolC9t55944H, BolC3t16234H, BolC7t41612H, BolC9t59998H, BolC8t50451H, BolC3t20676H, BolC6t37428H, BolC9t57349H, BolC5t29871H, BolC7t44165H, BolC9t59564H, BolC7t45272H, BolC5t29870H, BolC1t01936H, BolC8t49292H, BolC9t53280H, BolC3t18597H, BolC2t11177H

Identifier: 21.3.5.2
Parent bin: Cell wall organisation > pectin > modification and degradation
